Organism: Homo sapiens

Predicted complexes listed under this subunit:
PLCG1, WDR45B, [this subunit], PTER [hu.MAP3]

Subunit: KHDRBS2